Organism: Hylia prasina. Proteins placed by automatic annotation (unreviewed entries).

Sub-pathway: N-acetylputrescine from putrescine
Step 1 of 1: diamine N-acetyltransferase (EC 2.3.1.57). Genes: Sat1 (HYLPRA_R08457, A0A7K5WVD6)
  an alkane-alpha,omega-diamine + acetyl-CoA = an N-acetylalkane-alpha,omega-diamine + CoA + H(+) [RHEA:11116]
  spermine + acetyl-CoA = N(1)-acetylspermine + CoA + H(+) [RHEA:33099]
  spermidine + acetyl-CoA = N(1)-acetylspermidine + CoA + H(+) [RHEA:28150]

Pathway: putrescine degradation (amine and polyamine degradation) in Hylia prasina.
